Organism: Kribbella albertanoniae. Proteins placed by automatic annotation (unreviewed entries).

Member: cytochrome-c oxidase (EC 7.1.1.9). Genes: ctaD (E1261_12965, A0A4R4Q5Y1)
  4 Fe(II)-[cytochrome c] + O2 + 8 H(+)(in) = 4 Fe(III)-[cytochrome c] + 2 H2O + 4 H(+)(out) [RHEA:11436]

Pathway: oxidative phosphorylation (energy metabolism) in Kribbella albertanoniae.
